A KEGG organism pathway
Organism: Ruegeria sp. THAF33 (Prokaryotes > Bacteria > Alphaproteobacteria > Ruegeria)
Derived from the reference map by orthology, which does not show that the pathway is active here.

## Reactions
- Daidzin => Daidzein. Daidzin + H2O <=> Daidzein + beta-D-Glucose (R13051, EC 3.2.1.21). Catalysed by beta-glucosidase: bglA (FIU92_18950).
- Genistin => Genistein. Genistin + H2O <=> Genistein + beta-D-Glucose (R13052, EC 3.2.1.21). Catalysed by beta-glucosidase: bglA.
- Isoquercitrin => Quercetin. Isoquercitrin + H2O <=> Quercetin + beta-D-Glucose (R13065, EC 3.2.1.21). Catalysed by beta-glucosidase: bglA.
- Naringenin 7-O-beta-D-glucoside => Naringenin. Naringenin 7-O-beta-D-glucoside + H2O <=> Naringenin + beta-D-Glucose (R13081, EC 3.2.1.21). Catalysed by beta-glucosidase: bglA.

The pathway described above: Degradation of flavonoids - Ruegeria sp. THAF33
KEGG pathway rut00946
Class: Metabolism > Biosynthesis of other secondary metabolites
